Organism: Homo sapiens

Components:
ZNF653 (Zinc finger protein 653, UniProt Q96CK0)
CHD7 (ATP-dependent chromatin remodeler CHD7, UniProt Q9P2D1)

hu.MAP: huMAP3_01008.1
Evidence: machine learning method evidence used in automatic assertion (ECO:0008004)

Complex: Predicted complex CHD7-ZNF653
Complex Portal accession: CPX-14678